XMP biosynthesis via de novo pathway in Corynebacterium pseudogenitalium ATCC 33035

Class: Purine metabolism. Proteins placed by automatic annotation (unreviewed entries).

Sub-pathway: XMP from IMP
Step 1 of 1: IMP dehydrogenase (EC 1.1.1.205). Genes: guaB (HMPREF0305_10754, E2S2N1)
  IMP + NAD(+) + H2O = XMP + NADH + H(+) [RHEA:11708]
